A KEGG organism pathway
Organism: Ursus americanus (American black bear) (Eukaryotes > Animals > Mammals > Carnivora)
The steps and any description are KEGG's general ones. This genome's genes are matched to them by orthology.

Interactions and regulation (reference wiring, genes placed by orthology):
NRCAM binds NRCAM.
NRCAM activates the complex of NRP2 + PLXNA2/PLXNA4/PLXNA1, ANK2/ANK3, EZR and KCNQ2/KCNQ3.
ANK2/ANK3 binds SPTBN4 group (SPTBN4, SPTBN1, SPTBN5, SPTAN1, SPTBN2).
EZR binds ACTG1/ACTB.
F11R binds F11R.
F11R activates AFDN, RAPGEF6/RAPGEF2, the complex of PARD3 + PARD6B/PARD6G/PARD6A + PRKCI and TJP1/TJP2.
RAPGEF6/RAPGEF2 activates RAP1A/RAP1B.
AFDN activates RAP1A/RAP1B.
NFASC binds NRCAM.
CNTN1/CNTN2 binds NRCAM.
GLDN binds NRCAM.
NTN1 binds DCC.
DCC activates PTK2, NCK1, PAK1 and PLCG1/PLCG2.
PTK2 activates FYN/SRC.
FYN/SRC activates RHOA.
PLCG1/PLCG2 activates D-myo-Inositol 1,4,5-trisphosphate.
PAK1 activates CDC42/123803163 [CDC42] and RAC1.
NCK1 activates CDC42/123803163 [CDC42] and RAC1.
NTN1 binds the complex of UNC5D group (UNC5D, UNC5B, UNC5C, UNC5A) + DCC.
The complex of UNC5D group + DCC activates PTPN11/123792708 [PTPN11].
SRC activates the complex of UNC5D group + DCC by phosphorylation.
PTK2 activates the complex of UNC5D group + DCC by phosphorylation.
ITGA5/ITGB3 binds F11R.
ITGAL/ITGB2 binds F11R.
JAM2/JAM3 binds JAM2.
JAM2 activates the complex of PARD3 + PARD6B/PARD6G/PARD6A + PRKCI and TJP1/TJP2.
ITGA4/ITGB1 binds JAM2.
JAM2/JAM3 binds JAM3.
JAM3 activates the complex of PARD3 + PARD6B/PARD6G/PARD6A + PRKCI and TJP1/TJP2.
CXADR binds JAM3.
ITGAM/ITGB2 binds JAM3.
L1CAM binds L1CAM.
L1CAM activates KDR, FGFR1, the complex of NRP1 + PLXNA2/PLXNA4/PLXNA1, ANK2/ANK3, EZR and MAP2.
MAP2 binds TUBA8 group (TUBA8, TUBA4A, TUBA1A, TUBA1C, TUBA1B, TUBAL3, TUBB3, TUBB4A, TUBB, TUBB4B, TUBB2A, TUBB2B, TUBB1, TUBB6, 123785735 [TUBA], 123795654 [TUBA], 123803591 [TUBA]).
CNTN1/CNTN2 binds L1CAM.
GLDN binds NFASC.
NFASC activates ANK2/ANK3, EZR and SCN8A.
SLIT1/SLIT2 binds ROBO1/ROBO2.
ROBO1/ROBO2 activates SRGAP2/SRGAP1/SRGAP3 and ABL1.
ROBO1/ROBO2 inhibits AKT2/AKT3/AKT1.
ABL1 inhibits CTNNB1 by phosphorylation.
CTNNB1 binds CDH2.
SRGAP2/SRGAP1/SRGAP3 inhibits CDC42/123803163 [CDC42] and RHOA.
AKT2/AKT3/AKT1 inhibits GSK3B by phosphorylation.
GSK3B inhibits CTNNB1 by phosphorylation.
ROBO3 activates ROBO1/ROBO2.
ITGAX/ITGB2 binds JAM3.
ITGA5/ITGB3 binds JAM3.
IGSF5 binds IGSF5.
IGSF5 activates MAGI1.
JAML/JAM3 binds CXADR.
CXADR activates TJP1, MPDZ, MAGI1 and RAPGEF6.
MAGI1 activates RAP1A/RAP1B.
RAPGEF6 activates RAP1A/RAP1B.
CXADR binds CXADR.
NRCAM binds NFASC.
The complex of CNTNAP1 + CNTN1 binds NFASC.
SLIT2 binds ROBO2.
ROBO2 inhibits NCK1.
ROBO2 activates SRGAP2/SRGAP1/SRGAP3.
SRGAP2/SRGAP1/SRGAP3 inhibits the complex of MYH14 group (MYH14, MYH11, MYH9, MYH10) + MYL9 group (MYL9, MYL6B, MYL6, LOC123782001, LOC123782002).
NCK1 activates the complex of WASL + PAK4 group (PAK4, PAK6, PAK1, PAK2, PAK3, PAK5).
The complex of WASL + PAK4 group activates ACTG1/ACTB.
NPHS1 activates NCK1.
ESAM binds ESAM.
ESAM activates MAGI1.
CLMP binds CLMP.
CLMP activates TJP1.
JAML binds JAML.
CXADR binds JAML.
CNTN1 binds CNTN1.
CNTN1 activates EPB41L3/EPB41L1/EPB41L2 and FYN.
EPB41L3/EPB41L1/EPB41L2 binds SPTAN1/SPTBN2.
NFASC binds CNTN1.
L1CAM binds CNTN1.
NRCAM binds CNTN1.
PTPRZ1 binds CNTN1.
CNTN2 binds CNTN2.
CNTN2 activates EPB41L3/EPB41L1/EPB41L2, KCNA1 group (KCNA1, KCNA2, KCNA4, KCNA6) and LYN.
CNTNAP1 activates CNTN1.
SLIT2 binds the complex of ROBO1 + ROBO4.
The complex of ROBO1 + ROBO4 activates UNC5D group, CDC42/123803163 [CDC42], PXN and GIT1.
UNC5D group inhibits KDR.
GIT1 inhibits ARF6.
ARF6 activates RAC1.
PXN inhibits ARF6.
CDC42/123803163 [CDC42] activates BAIAP2.
BAIAP2 indirectly activates ACTG1/ACTB.
SLIT3 binds the complex of ROBO1 + ROBO4.
ITGA4/ITGB1 binds JAML.
PTPRD/PTPRF/PTPRS binds PTPRD/PTPRF/PTPRS.
PTPRD/PTPRF/PTPRS activates PPFIA3 group (PPFIA3, PPFIA1, PPFIA2, PPFIA4), the complex of CASKIN1/CASKIN2 + CASK and TRIO.
PPFIA3 group activates ERC1, RIMS1, GIT1 and GRIP1/GRIP2.
TRIO activates RHOA and RAC1.
LRFN5 binds PTPRD/PTPRF/PTPRS.
LRRC4B binds PTPRD/PTPRF/PTPRS.
LRRC4C binds PTPRF.
NCAM2/NCAM1 binds CNTN2.
L1CAM binds CNTN2.
NRCAM binds CNTN2.
APP binds CNTN2.
PTPRZ1 binds CNTN2.
CNTNAP2 activates CNTN2.
NPHS1 binds NPHS1 and KIRREL1/KIRREL3/KIRREL2.
KIRREL1/KIRREL3/KIRREL2 activates CD2AP, TJP1, NCK1/NCK2, the complex of PARD3 + PARD6B/PARD6G/PARD6A + PRKCI and CASK.
NCK1/NCK2 indirectly activates WASL.
WASL indirectly activates ARPC5L group (ARPC5L, ARPC5, ARPC4, ARPC3, ARPC1A, ARPC1B, ACTR3B, ACTR3, ACTR2, ARPC2).
ARPC5L group activates ACTG1/ACTB.
TJP1 indirectly activates MAGI1/MAGI2.
MAGI1/MAGI2 activates ACTG1/ACTB.
CD2AP indirectly activates NPHS2.
NPHS2 activates TRPC6 and ACTG1/ACTB.
NPHS1 activates CD2AP, TJP1, NCK1/NCK2 and the complex of PARD3 + PARD6B/PARD6G/PARD6A + PRKCI.
KIRREL1/KIRREL3/KIRREL2 binds NPHS1 and KIRREL1/KIRREL3/KIRREL2.
NTRK3 binds PTPRS.
PTPRS activates CTNNB1 by dephosphorylation.
CTNNB1 binds CDH1/123776641 [CDH1].
SLITRK1 group (SLITRK1, SLITRK5, SLITRK6, SLITRK2) binds PTPRS.
IL1RAPL1/IL1RAPL2/123797005 [IL1RAPL] binds PTPRD.
PTPRD activates MTSS1/MTSS2.
IL1RAP binds PTPRD.
NLGN1 group (NLGN1, NLGN2, NLGN4X, NLGN3) binds PTPRD.
MPZ binds MPZ.
MPZ activates LOC123797932, PMP22 and MBP.
FGA/FGB/FGG binds ICAM1.
ICAM1 indirectly activates PRKCA/PRKCB/PRKCG via Calcium cation.
ICAM1 indirectly activates RHOA/RAC1.
ICAM1 activates MSN/RDX/EZR and ACTN4/ACTN1.
RHOA/RAC1 indirectly activates PTK2, BCAR1, PXN and MYLK3 group (MYLK3, MYLK2, MYLK4, MYLK).
RHOA/RAC1 activates MSN/RDX/EZR and ACTN4/ACTN1.
ACTN4/ACTN1 binds ACTG1/ACTB.
MSN/RDX/EZR binds ACTG1/ACTB.
PRKCA/PRKCB/PRKCG indirectly activates MAPK13 group (MAPK13, MAPK14, MAPK12, MAPK11), MAPK10/MAPK9/MAPK8 and MAPK3/MAPK1.
ITGAM/ITGB2 binds ICAM1 and ICAM2.
ICAM2 activates MSN/RDX/EZR and ACTN4/ACTN1.
ITGAL/ITGB2 binds ICAM1, ICAM2 and ICAM3.
ICAM3 activates MSN/RDX/EZR and ACTN4/ACTN1.
SLITRK1/SLITRK3/SLITRK2 binds PTPRD.
NECTIN3/NECTIN1/NECTIN4 binds NECTIN1.
NECTIN1 activates AFDN.
AFDN activates LMO7, SSX2IP, ACTN4/ACTN1, SORBS1, VCL and CDC42/123803163 [CDC42].
SSX2IP activates ACTG1/ACTB.
LMO7 activates ACTG1/ACTB.
ACTN4/ACTN1 activates ACTG1/ACTB.
CDC42/123803163 [CDC42] indirectly activates IQGAP1.
RAP1A/RAP1B indirectly activates IQGAP1.
SORBS1 activates ACTG1/ACTB.
VCL activates ACTG1/ACTB.
CD96 binds NECTIN1.
NECTIN3/NECTIN2 binds NECTIN2.
NECTIN2 activates AFDN.
TIGIT binds NECTIN2.
GD1b/D-Galactosyl-N-acetyl-D-galactosaminyl-(N-acetylneuraminyl)-D-galactosyl-D-glucosylceramide/N-Acetylneuraminyl-D-galactosyl-N-acetyl-D-galactosaminyl-(N-acetylneuraminyl)-D-galactosyl-D-glucosylceramide binds MAG.
MAG activates TUBA8 group and DYNLL2/DYNLL1/123777420 [DYNLL].
CD209 binds ICAM2 and ICAM3.
SLAMF1 binds SLAMF1.
SLAMF1 activates SH2D1A, SH2D1B, PTPN6/PTPN11/123792708 [PTPN11], INPP5D and CSK.
SH2D1A activates FYN/LCK.
FYN/LCK activates PRKCQ and INPP5D by phosphorylation.
INPP5D indirectly activates DOK1/DOK2.
DOK1/DOK2 indirectly activates RASA1.
SH2D1B activates FYN.
FYN activates PLCG1/PLCG2 by phosphorylation.
PLCG1/PLCG2 indirectly activates Calcium cation.
PLCG1/PLCG2 indirectly activates MAPK3/MAPK1.
CD244 binds CD48.
CD48 activates SH2D1A, SH2D1B, PTPN6/PTPN11/123792708 [PTPN11], INPP5D and CSK.
CD226 binds NECTIN2.
NECTIN3 group (NECTIN3, PVR, NECTIN1, NECTIN2, NECTIN4) binds NECTIN3.
NECTIN3 activates AFDN.
TIGIT binds NECTIN3.
NECTIN1/NECTIN4 binds NECTIN4.
NECTIN4 activates AFDN.
CADM4 group (CADM4, CADM1, CADM2, CADM3, NECTIN1) binds CADM3.
CADM3 activates CASK, MPP3/PALS2 and EPB41L3/EPB41L1/EPB41L2.
MPP3/PALS2 indirectly activates ACTG1/ACTB.
CASK indirectly activates ACTG1/ACTB.
EPB41L3/EPB41L1/EPB41L2 indirectly activates ACTG1/ACTB.
CADM1 group (CADM1, CADM2, NECTIN3, CADM3) binds CADM1.
CADM1 activates CASK, MPP3/PALS2 and EPB41L3/EPB41L1/EPB41L2.
CD2 binds CD48.
123783680 [LY9] binds 123783680 [LY9].
123783680 [LY9] activates SH2D1A, SH2D1B, PTPN6/PTPN11/123792708 [PTPN11], INPP5D and CSK.
CD48 binds CD244.
CD244 activates SH2D1A, SH2D1B, PTPN6/PTPN11/123792708 [PTPN11], INPP5D and CSK.
CD84 binds CD84.
CD84 activates SH2D1A, SH2D1B, PTPN6/PTPN11/123792708 [PTPN11], INPP5D and CSK.
SLAMF6 binds SLAMF6.
SLAMF6 activates SH2D1A, SH2D1B, PTPN6/PTPN11/123792708 [PTPN11], INPP5D and CSK.
SLAMF7 binds SLAMF7.
SLAMF7 activates SH2D1A, SH2D1B, PTPN6/PTPN11/123792708 [PTPN11], INPP5D and CSK.
CRTAM binds CADM1.
PVR/NECTIN2 binds CD226.
CD226 activates the complex of ITGAL/ITGB2 + FYN and GRB2.
GRB2 activates LCP2.
GRB2 indirectly activates PIK3R2 group (PIK3R2, PIK3R3, PIK3R1, PIK3CD, PIK3CA, PIK3CB).
PIK3R2 group indirectly activates AKT2/AKT3/AKT1.
AKT2/AKT3/AKT1 inhibits FOXO1 by phosphorylation.
LCP2 indirectly activates VAV2/VAV1/VAV3.
VAV2/VAV1/VAV3 indirectly activates PLCG1/PLCG2.
CD80 binds CD28.
CD28 activates PIK3R2 group and GRB2.
PIK3R2 group indirectly activates PDPK1.
PDPK1 indirectly activates AKT2/AKT3/AKT1.
CD86 binds CD28.
NECTIN3/PVR/NECTIN2 binds TIGIT.
TIGIT activates GRB2.
GRB2 activates INPP5D.
INPP5D indirectly inhibits MAP2K1/MAP2K2, PIK3R2 group and TRAF6.
PVR/NECTIN1 binds CD96.
CD96 activates GRB2.

Genes:
MYLK3 (123776613): myosin light chain kinase 3 isoform X1 [K00907; EC 2.7.11.18]
MYLK2 (123798683): myosin light chain kinase 2, skeletal/cardiac muscle [K00907; EC 2.7.11.18]
MYLK4 (123801590): myosin light chain kinase family member 4 isoform X1 [K00907; EC 2.7.11.18]
MYLK (123802103): myosin light chain kinase, smooth muscle isoform X1 [K00907; EC 2.7.11.18]
PIK3CD (123779078): phosphatidylinositol 4,5-bisphosphate 3-kinase catalytic subunit delta isoform isoform X1 [K00922; EC 2.7.1.153]
PIK3CA (123786407): phosphatidylinositol 4,5-bisphosphate 3-kinase catalytic subunit alpha isoform [K00922; EC 2.7.1.153]
PIK3CB (123788422): phosphatidylinositol 4,5-bisphosphate 3-kinase catalytic subunit beta isoform isoform X1 [K00922; EC 2.7.1.153]
PLCG1 (123796994): 1-phosphatidylinositol 4,5-bisphosphate phosphodiesterase gamma-1 isoform X1 [K01116; EC 3.1.4.11]
CTNNB1 (123792803): catenin beta-1 [K02105]
PIK3R2 (123779926): phosphatidylinositol 3-kinase regulatory subunit beta [K02649]
PIK3R3 (123793748): phosphatidylinositol 3-kinase regulatory subunit gamma isoform X1 [K02649]
PIK3R1 (123800228): phosphatidylinositol 3-kinase regulatory subunit alpha isoform X1 [K02649]
PRKCA (123803224): protein kinase C alpha type isoform X1 [K02677; EC 2.7.11.13]
GSK3B (123784023): glycogen synthase kinase-3 beta isoform X1 [K03083; EC 2.7.11.26]
INPP5D (123790053): phosphatidylinositol 3,4,5-trisphosphate 5-phosphatase 1 isoform X1 [K03084; EC 3.1.3.86]
TRAF6 (123799411): TNF receptor-associated factor 6 [K03175; EC 2.3.2.27]
FGA (123793203): fibrinogen alpha chain [K03903]
FGB (123793204): fibrinogen beta chain [K03904]
FGG (123793202): fibrinogen gamma chain isoform X1 [K03905]
PARD3 (123784872): partitioning defective 3 homolog isoform X1 [K04237]
RASA1 (123791499): ras GTPase-activating protein 1 [K04352]
RAP1A (123795072): ras-related protein Rap-1A [K04353]
FGFR1 (123780346): fibroblast growth factor receptor 1 isoform X1 [K04362; EC 2.7.10.1]
GRB2 (123802938): growth factor receptor-bound protein 2 [K04364]
MAP2K1 (123800861): dual specificity mitogen-activated protein kinase kinase 1 isoform X1 [K04368; EC 2.7.12.2]
MAP2K2 (123796818): dual specificity mitogen-activated protein kinase kinase 2 [K04369; EC 2.7.12.2]
MAPK3 (123784602): mitogen-activated protein kinase 3 [K04371; EC 2.7.11.24]
MAPK1 (123795639): mitogen-activated protein kinase 1 [K04371; EC 2.7.11.24]
RAC1 (123802589): ras-related C3 botulinum toxin substrate 1 [K04392]
CDC42 (123782153): cell division control protein 42 homolog isoform X1 [K04393]
123803163: cell division control protein 42 homolog [K04393]
PAK1 (123804163): serine/threonine-protein kinase PAK 1 [K04409; EC 2.7.11.1]
PAK2 (123802208): serine/threonine-protein kinase PAK 2 [K04410; EC 2.7.11.1]
MAPK10 (123788054): mitogen-activated protein kinase 10 isoform X1 [K04440; EC 2.7.11.24]
MAPK9 (123790496): mitogen-activated protein kinase 9 isoform X1 [K04440; EC 2.7.11.24]
MAPK8 (123800287): mitogen-activated protein kinase 8 isoform X1 [K04440; EC 2.7.11.24]
MAPK13 (123776209): mitogen-activated protein kinase 13 [K04441; EC 2.7.11.24]
MAPK14 (123776212): mitogen-activated protein kinase 14 isoform X1 [K04441; EC 2.7.11.24]
MAPK12 (123803776): mitogen-activated protein kinase 12 [K04441; EC 2.7.11.24]
MAPK11 (123803793): mitogen-activated protein kinase 11 [K04441; EC 2.7.11.24]
AKT2 (123784096): RAC-beta serine/threonine-protein kinase isoform X1 [K04456; EC 2.7.11.1]
AKT3 (123791373): RAC-gamma serine/threonine-protein kinase isoform X1 [K04456; EC 2.7.11.1]
AKT1 (123793473): RAC-alpha serine/threonine-protein kinase isoform X1 [K04456; EC 2.7.11.1]
RHOA (123780073): transforming protein RhoA [K04513]
APP (123784172): amyloid beta A4 protein [K04520]
IL1RAP (123801281): interleukin 1 receptor accessory protein [K04723]
SCN8A (123794734): voltage-gated sodium channel type VIII alpha [K04840]
KCNA1 (123781673): potassium voltage-gated channel Shaker-related subfamily A member 1 [K04874]
KCNA2 (123795086): potassium voltage-gated channel Shaker-related subfamily A member 2 [K04875]
KCNA4 (123799462): potassium voltage-gated channel Shaker-related subfamily A member 4 [K04877]
KCNA6 (123781685): potassium voltage-gated channel Shaker-related subfamily A member 6 [K04879]
KCNQ2 (123790414): potassium voltage-gated channel KQT-like subfamily member 2 [K04927]
KCNQ3 (123801893): potassium voltage-gated channel KQT-like subfamily member 3 [K04928]
TRPC6 (123792490): short transient receptor potential channel 6 isoform X1 [K04969]
KDR (123803979): vascular endothelial growth factor receptor 2 isoform X1 [K05098; EC 2.7.10.1]
NTRK3 (123802425): NT-3 growth factor receptor isoform X1 [K05101; EC 2.7.10.1]
IL1RAPL1 (123796890): LOW QUALITY PROTEIN: interleukin-1 receptor accessory protein-like 1 [K05170]
123797005: X-linked interleukin-1 receptor accessory protein-like 2 [K05170]
IL1RAPL2 (123797067): X-linked interleukin-1 receptor accessory protein-like 2 isoform X1 [K05170]
CD80 (123784031): T-lymphocyte activation antigen CD80 [K05412]
CD86 (123802090): T-lymphocyte activation antigen CD86 isoform X1 [K05413]
BAIAP2 (123777915): brain-specific angiogenesis inhibitor 1-associated protein 2 isoform X1 [K05627]
MAGI2 (123789355): membrane-associated guanylate kinase, WW and PDZ domain-containing protein 2 isoform X1 [K05629]
MAGI1 (123777771): membrane-associated guanylate kinase, WW and PDZ domain-containing protein 1 isoform X1 [K05631]
123776641: LOW QUALITY PROTEIN: cadherin-1-like [K05689]
CDH1 (123803436): cadherin-1 [K05689]
ACTG1 (123777926): actin, cytoplasmic 2 [K05692]
ACTB (123802532): actin, cytoplasmic 1 [K05692]
PTPRF (123793798): LOW QUALITY PROTEIN: receptor-type tyrosine-protein phosphatase F [K05695; EC 3.1.3.48]
PTPN6 (123781556): tyrosine-protein phosphatase non-receptor type 6 isoform X1 [K05697; EC 3.1.3.48]
ACTN4 (123784522): alpha-actinin-4 isoform X1 [K05699]
ACTN1 (123799050): alpha-actinin-1 isoform X1 [K05699]
VCL (123782824): vinculin isoform X1 [K05700]
TJP1 (123790774): tight junction protein ZO-1 isoform X1 [K05701]
AFDN (123775438): afadin isoform X1 [K05702]
FYN (123792961): tyrosine-protein kinase Fyn isoform X1 [K05703; EC 2.7.10.2]
SRC (123796968): proto-oncogene tyrosine-protein kinase Src [K05704; EC 2.7.10.2]
ITGAL (123784641): integrin alpha-L isoform X1 [K05718]
ITGB1 (123784876): integrin beta-1 isoform X1 [K05719]
PTK2 (123779697): focal adhesion kinase 1 isoform X1 [K05725; EC 2.7.10.2]
BCAR1 (123791314): breast cancer anti-estrogen resistance protein 1 isoform X1 [K05726]
CSK (123790680): tyrosine-protein kinase CSK [K05728; EC 2.7.10.4]
VAV2 (123775750): guanine nucleotide exchange factor VAV2 isoform X1 [K05730]
VAV1 (123779019): proto-oncogene vav [K05730]
VAV3 (123795136): guanine nucleotide exchange factor VAV3 [K05730]
PAK3 (123794865): LOW QUALITY PROTEIN: serine/threonine-protein kinase PAK 3 [K05733; EC 2.7.11.1]
PAK4 (123784330): serine/threonine-protein kinase PAK 4 [K05734; EC 2.7.11.1]
PAK6 (123804233): serine/threonine-protein kinase PAK 6 [K05735; EC 2.7.11.1]
PAK5 (123799754): serine/threonine-protein kinase PAK 5 [K05736; EC 2.7.11.1]
GIT1 (123776852): ARF GTPase-activating protein GIT1 [K05737]
ARPC5L (123787979): actin-related protein 2/3 complex subunit 5-like protein [K05754]
ARPC5 (123801405): actin-related protein 2/3 complex subunit 5 [K05754]
ARPC4 (123799193): actin-related protein 2/3 complex subunit 4 [K05755]
ARPC3 (123779195): actin-related protein 2/3 complex subunit 3 [K05756]
ARPC1A (123777257): actin-related protein 2/3 complex subunit 1A [K05757]
ARPC1B (123777322): actin-related protein 2/3 complex subunit 1B [K05757]
ARPC2 (123779417): actin-related protein 2/3 complex subunit 2 [K05758]
PXN (123788286): paxillin isoform X1 [K05760]
RDX (123792543): radixin isoform X1 [K05762]
MSN (123791277): moesin [K05763]
LYN (123786722): tyrosine-protein kinase Lyn isoform X1 [K05854; EC 2.7.10.2]
LCK (123782388): tyrosine-protein kinase Lck isoform X1 [K05856; EC 2.7.10.2]
PLCG2 (123791349): 1-phosphatidylinositol 4,5-bisphosphate phosphodiesterase gamma-2 isoform X1 [K05859; EC 3.1.4.11]
PRKCI (123786380): protein kinase C iota type [K06069; EC 2.7.11.13]
NECTIN1 (123792661): nectin-1 [K06081]
LMO7 (123801091): LIM domain only protein 7 isoform X1 [K06084]
SSX2IP (123795266): afadin- and alpha-actinin-binding protein isoform X1 [K06085]
SORBS1 (123783988): sorbin and SH3 domain-containing protein 1 isoform X1 [K06086]
F11R (123783516): LOW QUALITY PROTEIN: junctional adhesion molecule A [K06089]
PARD6B (123775936): partitioning defective 6 homolog beta [K06093]
PARD6G (123787508): partitioning defective 6 homolog gamma [K06093]
PARD6A (123803467): partitioning defective 6 homolog alpha isoform X1 [K06093]
MPDZ (123781003): multiple PDZ domain protein isoform X1 [K06095]
TJP2 (123776549): tight junction protein ZO-2 isoform X1 [K06098]
CASK (123792346): peripheral plasma membrane protein CASK [K06103; EC 2.7.11.1]
SPTAN1 (123775740): spectrin alpha chain, non-erythrocytic 1 isoform X1 [K06114]
SPTBN4 (123784005): spectrin beta, non-erythrocytic 1/4/5 [K06115]
SPTBN1 (123785929): spectrin beta, non-erythrocytic 1/4/5 [K06115]
SPTBN5 (123803833): spectrin beta, non-erythrocytic 1/4/5 [K06115]
PDPK1 (123783746): 3-phosphoinositide-dependent protein kinase 1 [K06276; EC 2.7.11.1]
CD2 (123795024): T-cell surface antigen CD2 [K06449]
ITGAM (123784682): integrin alpha-M isoform X1 [K06461]
ITGAX (123784683): integrin alpha-X [K06462]
ITGB2 (123779127): integrin beta-2 [K06464]
CD28 (123798321): T-cell-specific surface glycoprotein CD28 [K06470]
CD48 (123783630): CD48 antigen [K06479]
ITGA4 (123798102): integrin alpha-4 isoform X1 [K06483]
ITGA5 (123794668): integrin alpha-5 [K06484]
ICAM3 (123777560): intercellular adhesion molecule 3 [K06486]
ICAM1 (123777616): intercellular adhesion molecule 1 [K06490]
NCAM2 (123784399): neural cell adhesion molecule 2 [K06491]
NCAM1 (123792576): neural cell adhesion molecule 1 isoform X1 [K06491]
ITGB3 (123803040): integrin beta-3 [K06493]
CD84 (123783650): CD84 antigen [K06511]
CD96 (123784298): CD96 antigen [K06517]
ICAM2 (123803010): intercellular adhesion molecule 2 isoform X1 [K06523]
NECTIN2 (123802304): nectin-2 isoform X1 [K06531]
SLAMF1 (123783599): signaling lymphocytic activation molecule family member 1 [K06536]
PVR (123802660): poliovirus receptor [K06539]
L1CAM (123797329): L1 cell adhesion molecule [K06550]
CD209 (123777585): CD209 antigen isoform X1 [K06563]
CD226 (123787466): CD226 antigen [K06567]
123783680: lymphocyte antigen 9 [K06570]
CD244 (123783698): natural killer cell receptor 2B4 [K06582]
NECTIN3 (123784080): nectin-3 isoform X1 [K06592]
NECTIN4 (123783704): nectin-4 isoform X1 [K06593]
ABL1 (123775749): tyrosine-protein kinase ABL1 isoform X1 [K06619; EC 2.7.10.2]
NRP1 (123784874): neuropilin-1 isoform X1 [K06724]
SLAMF7 (123783712): SLAM family member 7 [K06733]
JAM2 (123784168): junctional adhesion molecule B isoform X1 [K06735]
CDH2 (123782033): cadherin-2 [K06736]
ROBO1 (123784150): roundabout, axon guidance receptor 1 [K06753]
ROBO2 (123784151): roundabout homolog 2 isoform X1 [K06754]
ROBO3 (123792437): roundabout, axon guidance receptor 3 [K06755]
NRCAM (123789411): neuronal cell adhesion molecule [K06756]
NFASC (123785694): neurofascin [K06757]
CNTN1 (123794845): contactin 1 [K06759]
CNTN2 (123785693): contactin 2 [K06760]
DCC (123787556): netrin receptor DCC [K06765]
MPZ (123783590): myelin protein zero [K06770]
MAG (123791734): myelin associated glycoprotein [K06771]
PTPRD (123781294): receptor-type tyrosine-protein phosphatase delta isoform X1 [K06777; EC 3.1.3.48]
PTPRS (123796792): LOW QUALITY PROTEIN: receptor-type tyrosine-protein phosphatase S [K06778; EC 3.1.3.48]
CADM3 (123783543): cell adhesion molecule 3 [K06780]
CADM1 (123792590): cell adhesion molecule 1 [K06781]
CADM2 (123784146): cell adhesion molecule 2 [K06782]
CADM4 (123776750): cell adhesion molecule 4 [K06783]
ROBO4 (123792700): roundabout, axon guidance receptor 4 [K06784]
JAM3 (123787832): junctional adhesion molecule C [K06785]
IGSF5 (123802642): immunoglobulin superfamily member 5 isoform X1 [K06786]
ESAM (123792696): endothelial cell adhesion molecule [K06787]
CXADR (123784163): coxsackievirus and adenovirus receptor [K06788]
CLMP (123792682): adipocyte-specific adhesion molecule [K06789]
NRP2 (123798232): neuropilin-2 isoform X1 [K06819]
PLXNA2 (123785809): plexin A [K06820]
PLXNA4 (123788939): plexin A [K06820]
PLXNA1 (123801992): plexin A [K06820]
SLIT1 (123783971): slit 1 [K06838]
SLIT2 (123775870): slit 2 [K06839]
NTN1 (123792092): netrin 1 [K06843]
SLIT3 (123788577): slit homolog 3 protein [K06850]
FOXO1 (123791891): LOW QUALITY PROTEIN: forkhead box protein O1 [K07201]
PTPN11 (123778834): tyrosine-protein phosphatase non-receptor type 11 isoform X1 [K07293; EC 3.1.3.48]
123792708: tyrosine-protein phosphatase non-receptor type 11-like [K07293; EC 3.1.3.48]
LCP2 (123788584): lymphocyte cytosolic protein 2 [K07361]
NCK1 (123788409): NCK adaptor protein 1 [K07365]
TUBA8 (123778141): tubulin alpha-8 chain isoform X1 [K07374]
TUBA4A (123779439): tubulin alpha-4A chain [K07374]
123785735: tubulin alpha-8 chain [K07374]
TUBA1A (123794780): tubulin alpha-1A chain [K07374]
TUBA1C (123794781): tubulin alpha-1C chain [K07374]
TUBA1B (123794782): tubulin alpha-1B chain [K07374]
123795654: tubulin alpha-3 chain [K07374]
TUBAL3 (123802293): tubulin alpha chain-like 3 [K07374]
123803591: tubulin alpha-3 chain [K07374]
TUBB3 (123776644): tubulin beta-3 chain [K07375]
TUBB4A (123779017): tubulin beta-4A chain [K07375]
TUBB (123794276): tubulin beta chain [K07375]
TUBB4B (123796304): tubulin beta-4B chain [K07375]
TUBB2A (123801487): tubulin beta-2A chain [K07375]
TUBB2B (123801555): tubulin beta-2B chain [K07375]
TUBB1 (123803293): tubulin beta-1 chain [K07375]
TUBB6 (123803542): tubulin beta-6 chain [K07375]
NLGN1 (123786445): neuroligin-1 [K07378]
NLGN2 (123792150): neuroligin-2 [K07378]
NLGN4X (123802741): neuroligin-4, X-linked isoform X1 [K07378]
NLGN3 (148106930): neuroligin [K07378]
CNTNAP1 (123781810): contactin associated protein 1 [K07379]
CNTNAP2 (123788821): contactin associated protein-like 2 [K07380]
UNC5D (123780422): netrin receptor unc-5 [K07521]
UNC5B (123782880): netrin receptor unc-5 [K07521]
UNC5C (123788640): netrin receptor unc-5 [K07521]
UNC5A (123794186): netrin receptor unc-5 [K07521]
LRRC4C (123799559): netrin-G1 ligand [K07523]
SRGAP2 (123785664): SLIT-ROBO Rho GTPase-activating protein 2 isoform X1 [K07526]
SRGAP1 (123787179): SLIT-ROBO Rho GTPase-activating protein 1 isoform X1 [K07526]
SRGAP3 (123799178): SLIT-ROBO Rho GTPase-activating protein 3 isoform X1 [K07526]
RAP1B (123787151): ras-related protein Rap-1b [K07836]
ARF6 (123793315): ADP-ribosylation factor 6 [K07941]
SH2D1B (123800159): SH2 domain-containing protein 1B [K07989]
SH2D1A (123796534): SH2 domain-containing protein 1A [K07990]
EZR (123797494): ezrin isoform X1 [K08007]
RAPGEF2 (123793179): rap guanine nucleotide exchange factor 2 isoform X1 [K08018]
RAPGEF6 (123790378): rap guanine nucleotide exchange factor 6 isoform X1 [K08020]
PTPRZ1 (123789017): LOW QUALITY PROTEIN: receptor-type tyrosine-protein phosphatase zeta [K08114; EC 3.1.3.48]
TRIO (123785431): triple functional domain protein isoform X1 [K08810; EC 2.7.11.1]
ANK2 (123793343): ankyrin-2 [K09255]
ANK3 (123783135): ankyrin-3 [K09259]
MYH14 (123777967): LOW QUALITY PROTEIN: myosin-14 [K10352]
MYH11 (123778591): myosin-11 isoform X1 [K10352]
MYH9 (123780894): myosin-9 [K10352]
MYH10 (123792097): myosin-10 isoform X1 [K10352]
DYNLL2 (123777002): dynein light chain 2, cytoplasmic [K10418]
123777420: dynein light chain 1, cytoplasmic-like [K10418]
DYNLL1 (123788281): dynein light chain 1, cytoplasmic [K10418]
MAP2 (123798260): microtubule-associated protein 2 [K10430]
MYL6B (123787258): myosin light chain 6B isoform X1 [K12751]
MYL6 (123787259): myosin light polypeptide 6 isoform X1 [K12751]
MYL9 (123796948): myosin regulatory light polypeptide 9 [K12755]
LOC123782001 (123782001): myosin regulatory light polypeptide 9 isoform X1 [K12757]
LOC123782002 (123782002): myosin regulatory light chain 12B [K12757]
CD2AP (123795277): CD2-associated protein isoform X1 [K13738]
DOK1 (123786091): docking protein 1 [K14752]
RIMS1 (123796143): regulating synaptic membrane exocytosis protein 1 isoform X1 [K15291]
ERC1 (123777821): ELKS/Rab6-interacting/CAST family member 1 isoform X1 [K16072]
TIGIT (123784293): T-cell immunoreceptor with Ig and ITIM domains [K16350]
LRFN5 (123793604): leucine-rich repeat and fibronectin type-III domain-containing protein 5 [K16358]
LRRC4B (123778034): netrin-G3 ligand [K16360]
CRTAM (123792381): cytotoxic and regulatory T-cell molecule [K16361]
GLDN (123801857): gliomedin [K16364]
IQGAP1 (123802462): ras GTPase-activating-like protein IQGAP1 [K16848]
SLAMF6 (123783706): SLAM family member 6 [K16852]
ACTR2 (123786000): actin-related protein 2 [K17260]
MBP (123787489): myelin basic protein isoform X1 [K17269]
PRKCQ (123802334): protein kinase C theta type isoform X1 [K18052; EC 2.7.11.13]
NPHS2 (123801334): podocin isoform X1 [K18268]
ACTR3B (123788750): actin-related protein 3B isoform X1 [K18584]
ACTR3 (123796581): actin-related protein 3 [K18584]
PMP22 (123779752): peripheral myelin protein 22 [K19289]
PRKCB (123778823): protein kinase C beta type isoform X1 [K19662; EC 2.7.11.13]
PRKCG (123786995): protein kinase C gamma type [K19663; EC 2.7.11.13]
NCK2 (123776069): NCK adaptor protein 2 [K19862]
MTSS1 (123797714): protein MTSS 1 isoform X1 [K20128]
MTSS2 (123800512): protein MTSS 2 isoform X1 [K20128]
DOK2 (123777445): docking protein 2 [K20234]
GRIP1 (123787157): glutamate receptor-interacting protein 1 [K20251]
GRIP2 (123802021): glutamate receptor-interacting protein 2 isoform X1 [K20251]
CASKIN1 (123783796): caskin-1 [K21952]
CASKIN2 (123802921): caskin-2 isoform X1 [K21952]
WASL (123789005): neural Wiskott-Aldrich syndrome protein [K23612]
SPTBN2 (123778397): spectrin beta, non-erythrocytic 2 [K23932]
EPB41L3 (123781991): band 4.1-like protein 1/2/3 [K23961]
EPB41L1 (123796944): band 4.1-like protein 1/2/3 [K23961]
EPB41L2 (123797590): band 4.1-like protein 1/2/3 [K23961]
MPP3 (123803130): MAGUK p55 subfamily member 3 [K24049]
NPHS1 (123793903): nephrin [K24496]
LOC123797932 (123797932): myelin P2 protein [K24977]
SLITRK1 (123801129): SLIT and NTRK-like protein 1 [K25832]
SLITRK2 (123786853): SLIT and NTRK-like protein 2 [K25833]
SLITRK3 (123802643): SLIT and NTRK-like protein 3 [K25834]
SLITRK5 (123801057): SLIT and NTRK-like protein 5 [K25836]
SLITRK6 (123801138): SLIT and NTRK-like protein 6 [K25837]
KIRREL1 (123783238): Kirrel/Neph family protein [K25874]
KIRREL3 (123792733): Kirrel/Neph family protein [K25874]
KIRREL2 (123793904): Kirrel/Neph family protein [K25874]
PPFIA3 (123776318): LOW QUALITY PROTEIN: liprin-alpha-3 [K26226]
PPFIA1 (123778269): liprin-alpha-1 isoform X1 [K26226]
PPFIA2 (123780765): liprin-alpha-2 [K26226]
PPFIA4 (123785725): liprin-alpha-4 isoform X1 [K26226]
JAML (123792613): junctional adhesion molecule-like [K28137]
PALS2 (123789163): MAGUK p55 subfamily member 6 [K28619]

Name of this pathway: IgSF CAM signaling - Ursus americanus (American black bear)
KEGG pathway uar04517
